Organism: Oryza officinalis

Inferred computationally, by protein orthology, from the curated rice pathway; names of forms and residue numbers follow that pathway's proteins.

Steps (the source gives no order; links and order are inferred where one step's product is used by another):

Step 1: Jasmonate conjugation
(-)-jasmonate + ATP + L-Ile → Jasmonyl-isoleucine + AMP + PPi
Takes place in: cytosol
Enzyme or catalyst: OfLcomp4972_c0_seq1, ligase activity, forming carbon-nitrogen bonds (EC 6.3)
Where:
  L-Ile = L-isoleucine zwitterion
  Jasmonyl-isoleucine = (-)-Jasmonoyl-L-isoleucine
Leads to: step 2

Step 2: COI1 binds JA-Ile conjugate
Homologues of Os03g0265500 [cytosol] + Jasmonyl-isoleucine [cytosol] → COI1 bound to JA-Ile [cytoplasm]
Where:
  Homologues of Os03g0265500 = any of OfLcomp4395_c0_seq1, OfLcomp11478_c0_seq1, OfLcomp3275_c0_seq1
  COI1 bound to JA-Ile = complex of jasmonoyl-isoleucine, Homologues of Os03g0265500
  jasmonoyl-isoleucine = (-)-Jasmonoyl-L-isoleucine
Leads to: step 3

Step 3: Ubiquitination and proteosomal degradation of JAZ
Inputs: JAZ
Takes place in: cytosol
Activators (+): COI1 bound to JA-Ile [cytoplasm]
Where:
  JAZ = any of Homologues of JAZ (Os02g0148500), Homologues of JAZ (Os03g0180800), Homologues of JAZ (Os03g0180900), Homologues of JAZ (Os03g0684000), Homologues of JAZ (Os03g0734900)
  Homologues of JAZ (Os02g0148500) = any of OfLcomp6521_c0_seq1, OfLcomp6521_c0_seq2, OfLcomp585366_c0_seq1, OfLcomp6521_c0_seq3
  Homologues of JAZ (Os03g0180800) = any of OfLcomp3082_c0_seq1, OfLcomp7923_c0_seq1
  Homologues of JAZ (Os03g0180900) = any of OfLcomp607_c0_seq2, OfLcomp7703_c0_seq1, OfLcomp607_c0_seq1, OfLcomp45230_c0_seq1, OfLcomp1161_c0_seq1
  Homologues of JAZ (Os03g0684000) = any of OfLcomp9400_c0_seq1, OfLcomp9400_c0_seq4, OfLcomp9400_c0_seq3, OfLcomp9400_c0_seq2
  Homologues of JAZ (Os03g0734900) = any of OfLcomp11142_c0_seq1, OfLcomp11142_c0_seq2, OfLcomp11142_c0_seq3

Step 4: JAZ/MYC binds NINJA
JAZ/MYC complex + NINJA → JAZ/MYC/NINJA complex
Takes place in: nucleoplasm
Where:
  JAZ/MYC complex = complex of JAZ, Ghost homologue of MYC like
  NINJA = any of Homologues of NINJA (Os03g0419100), OfLcomp4294_c0_seq9
  Homologues of NINJA (Os03g0419100) = any of OfLcomp3934_c0_seq3, OfLcomp3934_c0_seq4, OfLcomp3934_c0_seq6, OfLcomp3934_c0_seq1, OfLcomp3934_c0_seq2, OfLcomp3934_c0_seq5
  JAZ/MYC/NINJA complex = complex of JAZ/MYC complex, NINJA
Leads to: step 5

Step 5: JAZ/MYC/NINJA binds TPL
JAZ/MYC/NINJA complex + TPL/TPR → JAZ/MYC/NINJA/TPL complex
Takes place in: nucleoplasm
Where:
  TPL/TPR = any of OfLcomp4997_c0_seq1, Homologues of TPL/TPR2
  Homologues of TPL/TPR2 = any of OfLcomp2478_c0_seq2, OfLcomp2478_c0_seq1, OfLcomp2478_c0_seq4, OfLcomp2478_c0_seq3
  JAZ/MYC/NINJA/TPL complex = complex of JAZ/MYC/NINJA complex, TPL/TPR
Leads to: step 6

Step 6: JAZ/MYC/NINJA/TPL binds HDA19
JAZ/MYC/NINJA/TPL complex + Homologues of HDA19 (OS02G0214900) → JAZ/MYC/NINJA/TPL - HDA19
Takes place in: nucleoplasm
Where:
  Homologues of HDA19 (OS02G0214900) = any of OfLcomp37762_c0_seq1, OfLcomp5223_c2_seq1, OfLcomp9893_c0_seq2, OfLcomp7729_c0_seq1, OfLcomp5223_c2_seq2
  JAZ/MYC/NINJA/TPL - HDA19 = complex of JAZ/MYC/NINJA/TPL complex, Homologues of HDA19 (OS02G0214900)

Step 7: Nuclear uptake of JAV1
OfLcomp31107_c0_seq1 [cytosol] → OfLcomp31107_c0_seq1 [nucleoplasm]
Leads to: step 8

Step 8: JAV1 binds WRKY
OfLcomp31107_c0_seq1 + Homologues of WRKY72 (Os11g0490900) → JAV1 - WRKY
Takes place in: nucleoplasm
Where:
  Homologues of WRKY72 (Os11g0490900) = any of OfLcomp82137_c0_seq1, OfLcomp10487_c0_seq1, OfLcomp276222_c0_seq2, OfLcomp239394_c0_seq1, OfLcomp46481_c1_seq8, OfLcomp276222_c0_seq1, OfLcomp311537_c0_seq1, OfLcomp93460_c0_seq1, OfLcomp257951_c0_seq1, OfLcomp788302_c0_seq1, OfLcomp30335_c0_seq2, OfLcomp668469_c0_seq1, OfLcomp278947_c0_seq1, OfLcomp30335_c0_seq4, OfLcomp31765_c0_seq1, OfLcomp18983_c0_seq1, OfLcomp548312_c0_seq1
  JAV1 - WRKY = complex of OfLcomp31107_c0_seq1, Homologues of WRKY72 (Os11g0490900)

Step 9: Nuclear uptake of JAZ
JAZ [cytosol] → JAZ [nucleoplasm]
Leads to: step 10

Step 10: SLR1 (Os03g0707600) [cytosol] Transcription repression by SLR1 [nucleoplasm]
OfLcomp14484_c0_seq1 [cytosol] → Transcription repression by SLR1 [nucleoplasm]
Inhibitors (-): JAZ [nucleoplasm]

Step 11: Ubiquitination and proteosomal degradation of JAV1
Inputs: OfLcomp31107_c0_seq1
Takes place in: cytosol

Step 12: Transcription of OsOPR
OfLcomp7524_c0_seq1 → Transcription of OsOPR
Takes place in: nucleoplasm
Inhibitors (-): JAZ/MYC complex

Step 13: EIN3/EILI [cytosol] EIN3/EIL1 induced transcription [nucleoplasm]
Homologues of EIN3/EILI (Os07g0685700) [cytosol] → EIN3/EIL1 induced transcription [nucleoplasm]
Where:
  Homologues of EIN3/EILI (Os07g0685700) = any of OfLcomp532_c0_seq2, OfLcomp532_c0_seq1

Step 14: ORA59/ERF Like [nucleoplasm] upregulation of ERF [nucleoplasm]
Homologues of ORA59/ERF Like (Os03g0150200) → upregulation of ERF
Takes place in: nucleoplasm
Activators (+): Homologues of EIN3/EILI (Os07g0685700) [cytosol]
Where:
  Homologues of ORA59/ERF Like (Os03g0150200) = any of OfLcomp40329_c0_seq1, OfLcomp189501_c0_seq1

Participating genes (63): OfLcomp10487_c0_seq1, OfLcomp11142_c0_seq1, OfLcomp11142_c0_seq2, OfLcomp11142_c0_seq3, OfLcomp11478_c0_seq1, OfLcomp1161_c0_seq1, OfLcomp14484_c0_seq1, OfLcomp189501_c0_seq1, OfLcomp18983_c0_seq1, OfLcomp239394_c0_seq1, OfLcomp2478_c0_seq1, OfLcomp2478_c0_seq2, OfLcomp2478_c0_seq3, OfLcomp2478_c0_seq4, OfLcomp257951_c0_seq1, OfLcomp276222_c0_seq1, OfLcomp276222_c0_seq2, OfLcomp278947_c0_seq1, OfLcomp30335_c0_seq2, OfLcomp30335_c0_seq4, OfLcomp3082_c0_seq1, OfLcomp31107_c0_seq1, OfLcomp311537_c0_seq1, OfLcomp31765_c0_seq1, OfLcomp3275_c0_seq1, OfLcomp37762_c0_seq1, OfLcomp3934_c0_seq1, OfLcomp3934_c0_seq2, OfLcomp3934_c0_seq3, OfLcomp3934_c0_seq4, OfLcomp3934_c0_seq5, OfLcomp3934_c0_seq6, OfLcomp40329_c0_seq1, OfLcomp4294_c0_seq9, OfLcomp4395_c0_seq1, OfLcomp45230_c0_seq1, OfLcomp46481_c1_seq8, OfLcomp4972_c0_seq1, OfLcomp4997_c0_seq1, OfLcomp5223_c2_seq1, OfLcomp5223_c2_seq2, OfLcomp532_c0_seq1, OfLcomp532_c0_seq2, OfLcomp548312_c0_seq1, OfLcomp585366_c0_seq1, OfLcomp607_c0_seq1, OfLcomp607_c0_seq2, OfLcomp6521_c0_seq1, OfLcomp6521_c0_seq2, OfLcomp6521_c0_seq3, OfLcomp668469_c0_seq1, OfLcomp7524_c0_seq1, OfLcomp7703_c0_seq1, OfLcomp7729_c0_seq1, OfLcomp788302_c0_seq1, OfLcomp7923_c0_seq1, OfLcomp82137_c0_seq1, OfLcomp93460_c0_seq1, OfLcomp9400_c0_seq1, OfLcomp9400_c0_seq2, OfLcomp9400_c0_seq3, OfLcomp9400_c0_seq4, OfLcomp9893_c0_seq2

These steps make up the pathway: Jasmonic acid signaling
Plant Reactome R-OOF-6787011

Parent pathway: Hormone signaling, transport, and metabolism